MapMan bin: minor CHO metabolism > callose
Species: Physcomitrium patens
Database: MapMan bin assignment (MapMan 3, cosmoss V1.6)
Identifier: 3.6
Parent bin: minor CHO metabolism

Genes assigned to this bin (14):
- Pp1s13_132V6.1
- Pp1s13_432V6.1
- Pp1s145_49V6.1
- Pp1s160_88V6.1
- Pp1s18_300V6.1
- Pp1s18_300V6.2
- Pp1s199_13V6.1
- Pp1s379_24V6.1
- Pp1s40_186V6.1
- Pp1s40_186V6.2
- Pp1s66_72V6.1
- Pp1s67_234V6.1
- Pp1s67_70V6.1
- Pp1s88_136V6.1
